A KEGG organism pathway
Organism: Vibrio ziniensis (Prokaryotes > Bacteria > other Gammaproteobacteria > Vibrio)
Genes are placed on KEGG's reference pathway by orthology. The organism may not use every step.
Only part of this genome's gene assignments is listed here.

Genes:
  wecA (G5S32_13870): UDP-GlcNAc:undecaprenyl-phosphate/decaprenyl-phosphate GlcNAc-1-phosphate transferase [K02851; EC 2.7.8.33, 2.7.8.35]

This pathway is O-Antigen repeat unit biosynthesis - Vibrio ziniensis.
KEGG pathway vzi00542
Class: Metabolism > Glycan biosynthesis and metabolism
